alpha-Linolenic acid metabolism - Aquipseudomonas alcaligenes
KEGG pathway palc00592
Organism: Aquipseudomonas alcaligenes (Prokaryotes > Bacteria > other Gammaproteobacteria > Aquipseudomonas)
Genes are placed on KEGG's reference pathway by orthology. The organism may not use every step.
Only part of this genome's gene assignments is listed here.
Class: Metabolism > Lipid metabolism

## Reactions
  3-Oxo-OPC8-CoA => OPC6-CoA. OPC6-CoA + Acetyl-CoA <=> CoA + 3-Oxo-OPC8-CoA (R07891, EC 2.3.1.16). Catalysed by acetyl-CoA acyltransferase: A0T30_13425, fadA (A0T30_14510), A0T30_17315.
  3-Oxo-OPC6-CoA => OPC4-CoA. OPC4-CoA + Acetyl-CoA <=> CoA + 3-Oxo-OPC6-CoA (R07895, EC 2.3.1.16). Catalysed by acetyl-CoA acyltransferase: A0T30_13425, fadA, A0T30_17315.
  3-Oxo-OPC4-CoA => (+)-7-Isojasmonic acid CoA. (+)-7-Isojasmonic acid CoA + Acetyl-CoA <=> CoA + 3-Oxo-OPC4-CoA (R07899, EC 2.3.1.16). Catalysed by acetyl-CoA acyltransferase: A0T30_13425, fadA, A0T30_17315.
